Organism: Rhynchophorus ferrugineus. Proteins placed by automatic annotation (unreviewed entries).

Sub-pathway: nicotinate D-ribonucleotide from nicotinate
Step 1 of 1: nicotinate phosphoribosyltransferase (EC 6.3.4.21). Genes: GWI33_014474 (A0A834I1K3), GWI33_001384 (A0A834IWE9)
  5-phospho-alpha-D-ribose 1-diphosphate + nicotinate + ATP + H2O = nicotinate beta-D-ribonucleotide + ADP + phosphate + diphosphate [RHEA:36163]

Sub-pathway: deamido-NAD(+) from nicotinate D-ribonucleotide
Step 1 of 1: nicotinate-nucleotide adenylyltransferase (EC 2.7.7.18); nicotinamide-nucleotide adenylyltransferase (EC 2.7.7.1). Genes: GWI33_018060 (A0A834HX13)
  nicotinate beta-D-ribonucleotide + ATP + H(+) = deamido-NAD(+) + diphosphate [RHEA:22860]
  beta-nicotinamide D-ribonucleotide + ATP + H(+) = diphosphate + NAD(+) [RHEA:21360]

Sub-pathway: NAD(+) from deamido-NAD(+) (L-Gln route)
Step 1 of 1: NAD(+) synthase (glutamine-hydrolyzing) (EC 6.3.5.1). Genes: GWI33_009286 (A0A834MFD0)
  deamido-NAD(+) + L-glutamine + ATP + H2O = L-glutamate + AMP + diphosphate + NAD(+) + H(+) [RHEA:24384]

Sub-pathway: quinolinate from L-kynurenine
Step 1 of 3: kynurenine 3-monooxygenase (EC 1.14.13.9). Genes: GWI33_010635 (A0A834MNC7)
  L-kynurenine + NADPH + O2 + H(+) = 3-hydroxy-L-kynurenine + NADP(+) + H2O [RHEA:20545]

Pathway: NAD(+) biosynthesis (cofactor biosynthesis) in Rhynchophorus ferrugineus.
